Mycolicibacterium sp. 46.1-1 (Dengtongchu/Genome-metabolic-model): Transport, Inner Membrane (part 2 of 3)
Organism: Mycolicibacterium sp.
261 reactions and 159 genes.
The model file names no subsystems; reactions are grouped by the subsystem or pathway that their identifiers have in BiGG, VMH, KEGG or MetaCyc, so a group may be only a fragment of its pathway.

reaction | equation | compartment | EC | gene rule | PMID
D-gluconate transport via proton symport, reversible (periplasm) | D-Gluconate [periplasm] + H+ [periplasm] => D-Gluconate [cytosol] + H+ [cytosol] | several | - | NODE_4_length_441011_cov_45_197892_55 | -
D-glucarate transport via proton symport, reversible (periplasm) | D-Glucarate [periplasm] + H+ [periplasm] => D-Glucarate [cytosol] + H+ [cytosol] | several | - | NODE_15_length_137859_cov_49_333319_56 | -
D-glucuronate transport via proton symport, reversible (periplasm) | D-Glucuronate [periplasm] + H+ [periplasm] => D-Glucuronate [cytosol] + H+ [cytosol] | several | - | NODE_2_length_509190_cov_56_511901_409 | -
D-glucose transport via ABC system (periplasm) | ATP [cytosol] + D-Glucose [periplasm] + H2O [cytosol] => ADP [cytosol] + D-Glucose [cytosol] + H+ [cytosol] + Phosphate [cytosol] | several | 3.6.3.17 | NODE_14_length_142197_cov_45_581247_79 or NODE_6_length_326957_cov_53_616482_174 or (NODE_11_length_171757_cov_43_788754_107 and NODE_5_length_384116_cov_53_306929_110) or (NODE_14_length_142197_cov_45_581247_79 and NODE_5_length_384116_cov_53_306929_110) or (NODE_14_length_142197_cov_45_581247_77 and NODE_14_length_142197_cov_45_581247_79 and NODE_5_length_384116_cov_53_306929_110) | -
D-glucose transport via PEP:Pyr PTS (periplasm) | D-Glucose [periplasm] + Phosphoenolpyruvate [cytosol] => D-Glucose 6-phosphate [cytosol] + Pyruvate [cytosol] | several | - | NODE_25_length_81475_cov_50_220790_36 or NODE_25_length_81475_cov_50_220790_37 or (NODE_25_length_81475_cov_50_220790_36 and NODE_25_length_81475_cov_50_220790_37) | -
D-glucose transport in via proton symport (periplasm) | D-Glucose [periplasm] + H+ [periplasm] => D-Glucose [cytosol] + H+ [cytosol] | several | - | NODE_4_length_441011_cov_45_197892_127 | -
L-glutamine transport via ABC system (periplasm) | ATP [cytosol] + L-Glutamine [periplasm] + H2O [cytosol] => ADP [cytosol] + L-Glutamine [cytosol] + H+ [cytosol] + Phosphate [cytosol] | several | 3.6.3.21 | NODE_6_length_326957_cov_53_616482_104 or (NODE_20_length_117151_cov_64_840327_26 and NODE_21_length_93522_cov_47_104899_14) or (NODE_21_length_93522_cov_47_104899_16 and NODE_6_length_326957_cov_53_616482_104) or (NODE_21_length_93522_cov_47_104899_16 and NODE_7_length_251839_cov_47_709001_159) | -
Glutarate reversible transport via symport  periplasm | Glutarate [periplasm] + H+ [periplasm] => Glutarate [cytosol] + H+ [cytosol] | several | - | NODE_1_length_707657_cov_58_370032_578 | -
L-glutamate transport via ABC system (periplasm) | ATP [cytosol] + L-Glutamate [periplasm] + H2O [cytosol] => ADP [cytosol] + L-Glutamate [cytosol] + H+ [cytosol] + Phosphate [cytosol] | several | 3.6.3.21 | NODE_43_length_29899_cov_52_383591_6 or NODE_7_length_251839_cov_47_709001_159 or (NODE_7_length_251839_cov_47_709001_156 and NODE_7_length_251839_cov_47_709001_159) | -
Sn-Glycerol 3-phosphate transport via ABC system (periplasm) | ATP [cytosol] + Glycerol 3-phosphate [periplasm] + H2O [cytosol] => ADP [cytosol] + Glycerol 3-phosphate [cytosol] + H+ [cytosol] + Phosphate [cytosol] | several | 3.6.3.20 | NODE_6_length_326957_cov_53_616482_174 or NODE_8_length_212006_cov_52_050300_80 or (NODE_11_length_171757_cov_43_788754_141 and NODE_8_length_212006_cov_52_050300_80) | -
Glycolate transport via sodium symport (periplasm) | Glycolate [periplasm] + Sodium [periplasm] => Glycolate [cytosol] + Sodium [cytosol] | several | - | NODE_13_length_147636_cov_53_108725_30 | -
Glycerol transport via channel (periplasm) | Glycerol [cytosol] <=> Glycerol [periplasm] | several | - | none (spontaneous) | -
Guanine transport in via proton symport (periplasm) | Guanine [periplasm] + H+ [periplasm] => Guanine [cytosol] + H+ [cytosol] | several | - | NODE_41_length_34577_cov_48_366408_20 | -
H2O transport via diffusion (periplasm) | H2O [periplasm] <=> H2O [cytosol] | several | - | NODE_24_length_82487_cov_65_037372_60 (can also be spontaneous) | -
Hydrogen transport diffusion (periplasm) | Hydrogen [periplasm] <=> Hydrogen [cytosol] | several | - | NODE_45_length_26648_cov_47_530528_11 (can also be spontaneous) | -
S 3 Hydroxyacetylthio acid transport diffusion C40   periplasm | 3 Hydroxy 4 acetylthiobutanoic acid [periplasm] <=> 3 Hydroxy 4 acetylthiobutanoic acid [cytosol] | several | - | - | -
3-hydroxycinnamic acid transport via proton symport, reversible (periplasm) | 3-hydroxycinnamic acid [periplasm] + H+ [periplasm] => 3-hydroxycinnamic acid [cytosol] + H+ [cytosol] | several | - | NODE_12_length_165407_cov_61_332797_98 or NODE_3_length_455574_cov_64_963465_171 | -
L-histidine transport via ABC system (periplasm) | ATP [cytosol] + H2O [cytosol] + L-Histidine [periplasm] => ADP [cytosol] + H+ [cytosol] + L-Histidine [cytosol] + Phosphate [cytosol] | several | 3.6.3.21 | NODE_43_length_29899_cov_52_383591_6 or NODE_6_length_326957_cov_53_616482_104 or NODE_7_length_251839_cov_47_709001_159 or (NODE_16_length_133867_cov_46_403011_69 and NODE_2_length_509190_cov_56_511901_256) or (NODE_2_length_509190_cov_56_511901_256 and NODE_6_length_326957_cov_53_616482_104) | -
H+/K+ gastric/non-gastric P-ATPase and ABC ATPase (periplasm) | ATP [cytosol] + H2O [cytosol] + Potassium [periplasm] => ADP [cytosol] + H+ [periplasm] + Potassium [cytosol] + Phosphate [cytosol] | several | 3.6.3.10, 3.6.3.12 | NODE_1_length_707657_cov_58_370032_20 | -
3-(3-hydroxyphenyl)propionate transport via proton symport, reversible (periplasm) | 3-(3-hydroxy-phenyl)propionate [periplasm] + H+ [periplasm] => 3-(3-hydroxy-phenyl)propionate [cytosol] + H+ [cytosol] | several | - | NODE_12_length_165407_cov_61_332797_98 or NODE_3_length_455574_cov_64_963465_171 | -
Hypoxanthine transport in via proton symport (periplasm) | H+ [periplasm] + Hypoxanthine [periplasm] => H+ [cytosol] + Hypoxanthine [cytosol] | several | - | NODE_41_length_34577_cov_48_366408_20 | -
Citrate transport via sodium symport  periplasm | Isocitrate [periplasm] + Sodium [periplasm] => Isocitrate [cytosol] + Sodium [cytosol] | several | - | NODE_21_length_93522_cov_47_104899_32 and NODE_3_length_455574_cov_64_963465_162 | -
Isocitrate transport in via proton symport | H+ [periplasm] + Isocitrate [periplasm] => H+ [cytosol] + Isocitrate [cytosol] | several | - | NODE_7_length_251839_cov_47_709001_257 | -
Isocitrate transport periplasm | Isocitrate [periplasm] => Isocitrate [cytosol] | several | - | NODE_21_length_93522_cov_47_104899_32 and NODE_3_length_455574_cov_64_963465_162 | -
L-isoleucine transport via ABC system (periplasm) | ATP [cytosol] + H2O [cytosol] + L-Isoleucine [periplasm] => ADP [cytosol] + H+ [cytosol] + L-Isoleucine [cytosol] + Phosphate [cytosol] | several | - | NODE_39_length_39760_cov_46_723355_31 or NODE_7_length_251839_cov_47_709001_159 or (NODE_39_length_39760_cov_46_723355_27 and NODE_39_length_39760_cov_46_723355_28) or (NODE_39_length_39760_cov_46_723355_27 and NODE_39_length_39760_cov_46_723355_28 and NODE_39_length_39760_cov_46_723355_29) or (NODE_39_length_39760_cov_46_723355_27 and NODE_39_length_39760_cov_46_723355_28 and NODE_39_length_39760_cov_46_723355_29 and NODE_39_length_39760_cov_46_723355_30) or (NODE_39_length_39760_cov_46_723355_27 and NODE_39_length_39760_cov_46_723355_28 and NODE_39_length_39760_cov_46_723355_29 and NODE_39_length_39760_cov_46_723355_31) | -
Isethionate transport via ABC system (periplasm) | ATP [cytosol] + H2O [cytosol] + Isethionic acid [periplasm] => ADP [cytosol] + H+ [cytosol] + Isethionic acid [cytosol] + Phosphate [cytosol] | several | - | NODE_11_length_171757_cov_43_788754_160 or NODE_3_length_455574_cov_64_963465_347 or NODE_8_length_212006_cov_52_050300_92 or (NODE_11_length_171757_cov_43_788754_160 and NODE_11_length_171757_cov_43_788754_161) or (NODE_11_length_171757_cov_43_788754_160 and NODE_38_length_42990_cov_50_996806_7) or (NODE_11_length_171757_cov_43_788754_161 and NODE_11_length_171757_cov_43_788754_162) or (NODE_11_length_171757_cov_43_788754_160 and NODE_11_length_171757_cov_43_788754_161 and NODE_11_length_171757_cov_43_788754_162) or (NODE_11_length_171757_cov_43_788754_160 and NODE_11_length_171757_cov_43_788754_161 and NODE_38_length_42990_cov_50_996806_7) or (NODE_3_length_455574_cov_64_963465_345 and NODE_3_length_455574_cov_64_963465_346 and NODE_3_length_455574_cov_64_963465_347) or (NODE_3_length_455574_cov_64_963465_345 and NODE_3_length_455574_cov_64_963465_346 and NODE_4_length_441011_cov_45_197892_339) | -
Lactose transport via proton aniport (periplasm) | H+ [periplasm] + Lactose [cytosol] => H+ [cytosol] + Lactose [periplasm] | several | - | NODE_1_length_707657_cov_58_370032_462 | -
L-cysteate transport via ABC system (periplasm) | L-Cysteate [periplasm] + ATP [cytosol] + H2O [cytosol] => L-Cysteate [cytosol] + ADP [cytosol] + H+ [cytosol] + Phosphate [cytosol] | several | - | NODE_3_length_455574_cov_64_963465_347 or NODE_8_length_212006_cov_52_050300_92 | -
L-leucine transport via ABC system (periplasm) | ATP [cytosol] + H2O [cytosol] + L-Leucine [periplasm] => ADP [cytosol] + H+ [cytosol] + L-Leucine [cytosol] + Phosphate [cytosol] | several | - | NODE_39_length_39760_cov_46_723355_31 or NODE_43_length_29899_cov_52_383591_6 or NODE_7_length_251839_cov_47_709001_159 or (NODE_39_length_39760_cov_46_723355_27 and NODE_39_length_39760_cov_46_723355_28) or (NODE_39_length_39760_cov_46_723355_27 and NODE_39_length_39760_cov_46_723355_28 and NODE_39_length_39760_cov_46_723355_29) or (NODE_39_length_39760_cov_46_723355_27 and NODE_39_length_39760_cov_46_723355_28 and NODE_39_length_39760_cov_46_723355_29 and NODE_39_length_39760_cov_46_723355_30) or (NODE_39_length_39760_cov_46_723355_27 and NODE_39_length_39760_cov_46_723355_28 and NODE_39_length_39760_cov_46_723355_29 and NODE_39_length_39760_cov_46_723355_31) or (NODE_39_length_39760_cov_46_723355_27 and NODE_39_length_39760_cov_46_723355_28 and NODE_39_length_39760_cov_46_723355_29 and NODE_39_length_39760_cov_46_723355_30 and NODE_39_length_39760_cov_46_723355_31) | -
D-Malate transport via proton symport (2 H) (periplasm) | 2 H+ [periplasm] + D-Malate [periplasm] => 2 H+ [cytosol] + D-Malate [cytosol] | several | - | NODE_9_length_201676_cov_58_507781_157 | -
Maltohexaose transport via ABC system (periplasm) | ATP [cytosol] + H2O [cytosol] + Maltohexaose [periplasm] => ADP [cytosol] + H+ [cytosol] + Maltohexaose [cytosol] + Phosphate [cytosol] | several | - | NODE_8_length_212006_cov_52_050300_80 | -
Maltose transport via ABC system (periplasm) | ATP [cytosol] + H2O [cytosol] + Maltose [periplasm] => ADP [cytosol] + H+ [cytosol] + Maltose [cytosol] + Phosphate [cytosol] | several | 3.6.3.19 | NODE_8_length_212006_cov_52_050300_80 | -
Maltose transport via PEP:Pyr PTS (periplasm) | Maltose [periplasm] + Phosphoenolpyruvate [cytosol] => Maltose 6'-phosphate [cytosol] + Pyruvate [cytosol] | several | - | NODE_25_length_81475_cov_50_220790_37 | -
Methanol reversible transport via diffusion (periplasm) | Methanol [periplasm] <=> Methanol [cytosol] | several | - | none (spontaneous) | -
D-methionine transport via ABC system (periplasm) | ATP [cytosol] + H2O [cytosol] + D-Methionine [periplasm] => ADP [cytosol] + H+ [cytosol] + D-Methionine [cytosol] + Phosphate [cytosol] | several | - | NODE_9_length_201676_cov_58_507781_195 or (NODE_10_length_189816_cov_58_594095_43 and NODE_9_length_201676_cov_58_507781_195) or (NODE_4_length_441011_cov_45_197892_320 and NODE_4_length_441011_cov_45_197892_37) or (NODE_10_length_189816_cov_58_594095_41 and NODE_4_length_441011_cov_45_197892_318 and NODE_4_length_441011_cov_45_197892_319) | -
Magnesium transport in via proton symport (periplasm) | H+ [periplasm] + Magnesium [periplasm] => H+ [cytosol] + Magnesium [cytosol] | several | - | NODE_3_length_455574_cov_64_963465_343 | -
Mannitol transport via PEP:Pyr PTS (periplasm) | D-Mannitol [periplasm] + Phosphoenolpyruvate [cytosol] => D-Mannitol 1-phosphate [cytosol] + Pyruvate [cytosol] | several | - | NODE_6_length_326957_cov_53_616482_289 or (NODE_9_length_201676_cov_58_507781_93 and NODE_9_length_201676_cov_58_507781_94) | -
Manganese (Mn+2) transport in via proton symport (periplasm) | H+ [periplasm] + Manganese [periplasm] => H+ [cytosol] + Manganese [cytosol] | several | - | NODE_6_length_326957_cov_53_616482_188 | -
Methanesulfonate transport via ABC system (periplasm) | ATP [cytosol] + H2O [cytosol] + Methanesulfonate [periplasm] => ADP [cytosol] + H+ [cytosol] + Methanesulfonate [cytosol] + Phosphate [cytosol] | several | - | NODE_11_length_171757_cov_43_788754_160 or NODE_3_length_455574_cov_64_963465_347 or NODE_8_length_212006_cov_52_050300_92 or (NODE_11_length_171757_cov_43_788754_160 and NODE_11_length_171757_cov_43_788754_161) or (NODE_11_length_171757_cov_43_788754_160 and NODE_38_length_42990_cov_50_996806_7) or (NODE_11_length_171757_cov_43_788754_161 and NODE_11_length_171757_cov_43_788754_162) or (NODE_11_length_171757_cov_43_788754_160 and NODE_11_length_171757_cov_43_788754_161 and NODE_11_length_171757_cov_43_788754_162) or (NODE_11_length_171757_cov_43_788754_160 and NODE_11_length_171757_cov_43_788754_161 and NODE_38_length_42990_cov_50_996806_7) or (NODE_3_length_455574_cov_64_963465_345 and NODE_3_length_455574_cov_64_963465_346 and NODE_4_length_441011_cov_45_197892_339) | -
Passive diffusion | M-Xylene [periplasm] <=> M-Xylene [cytosol] | several | - | - | -
Nickel transport out via antiport (periplasm) | H+ [periplasm] + Potassium [periplasm] + Nickel [cytosol] => H+ [cytosol] + Potassium [cytosol] + Nickel [periplasm] | several | - | NODE_10_length_189816_cov_58_594095_176 | -
Nitrate transport via ABC system (periplasm) | ATP [cytosol] + H2O [cytosol] + Nitrate [periplasm] => ADP [cytosol] + H+ [cytosol] + Nitrate [cytosol] + Phosphate [cytosol] | several | 3.6.3.26 | (NODE_38_length_42990_cov_50_996806_10 and NODE_3_length_455574_cov_64_963465_347) or (NODE_38_length_42990_cov_50_996806_10 and NODE_8_length_212006_cov_52_050300_92) or (NODE_4_length_441011_cov_45_197892_339 and NODE_4_length_441011_cov_45_197892_340 and NODE_4_length_441011_cov_45_197892_341) or (NODE_9_length_201676_cov_58_507781_111 and NODE_9_length_201676_cov_58_507781_112 and NODE_9_length_201676_cov_58_507781_113) | -
Oxaloacetate transport via proton symport 2 H  periplasm | 2 H+ [periplasm] + Oxaloacetate [periplasm] => 2 H+ [cytosol] + Oxaloacetate [cytosol] | several | - | NODE_9_length_201676_cov_58_507781_157 | -
Orotate transport via proton symport (2 H) (periplasm) | 2 H+ [periplasm] + Orotate [periplasm] => 2 H+ [cytosol] + Orotate [cytosol] | several | - | NODE_9_length_201676_cov_58_507781_157 | -
Phosphatidate transport via ABC system (n-C12:0, periplasm) | ATP [cytosol] + H2O [cytosol] + 1,2-didodecanoyl-sn-glycerol 3-phosphate [cytosol] => ADP [cytosol] + H+ [cytosol] + 1,2-didodecanoyl-sn-glycerol 3-phosphate [periplasm] + Phosphate [cytosol] | several | - | NODE_18_length_117558_cov_53_067939_10 or NODE_4_length_441011_cov_45_197892_284 | -
Phosphatidate transport via ABC system (n-C14:0, periplasm) | ATP [cytosol] + H2O [cytosol] + 1,2-ditetradecanoyl-sn-glycerol 3-phosphate [cytosol] => ADP [cytosol] + H+ [cytosol] + 1,2-ditetradecanoyl-sn-glycerol 3-phosphate [periplasm] + Phosphate [cytosol] | several | - | NODE_18_length_117558_cov_53_067939_10 or NODE_4_length_441011_cov_45_197892_284 | -
Phosphatidate transport via ABC system (n-C14:1, periplasm) | ATP [cytosol] + H2O [cytosol] + 1,2-ditetradec-7-enoyl-sn-glycerol 3-phosphate [cytosol] => ADP [cytosol] + H+ [cytosol] + 1,2-ditetradec-7-enoyl-sn-glycerol 3-phosphate [periplasm] + Phosphate [cytosol] | several | - | NODE_18_length_117558_cov_53_067939_10 or NODE_4_length_441011_cov_45_197892_284 | -
Phosphatidate transport via ABC system (n-C16:0, periplasm) | ATP [cytosol] + H2O [cytosol] + 1,2-dihexadecanoyl-sn-glycerol 3-phosphate [cytosol] => ADP [cytosol] + H+ [cytosol] + 1,2-dihexadecanoyl-sn-glycerol 3-phosphate [periplasm] + Phosphate [cytosol] | several | - | NODE_18_length_117558_cov_53_067939_10 or NODE_4_length_441011_cov_45_197892_284 | -
Phosphatidate transport via ABC system (n-C16:1, periplasm) | ATP [cytosol] + H2O [cytosol] + 1,2-dihexadec-9-enoyl-sn-glycerol 3-phosphate [cytosol] => ADP [cytosol] + H+ [cytosol] + 1,2-dihexadec-9-enoyl-sn-glycerol 3-phosphate [periplasm] + Phosphate [cytosol] | several | - | NODE_18_length_117558_cov_53_067939_10 or NODE_4_length_441011_cov_45_197892_284 | -
Phosphatidate transport via ABC system (n-C18:0, periplasm) | ATP [cytosol] + H2O [cytosol] + 1,2-dioctadecanoyl-sn-glycerol 3-phosphate [cytosol] => ADP [cytosol] + H+ [cytosol] + 1,2-dioctadecanoyl-sn-glycerol 3-phosphate [periplasm] + Phosphate [cytosol] | several | - | NODE_18_length_117558_cov_53_067939_10 or NODE_4_length_441011_cov_45_197892_284 | -
Phosphatidate transport via ABC system (n-C18:1, periplasm) | ATP [cytosol] + H2O [cytosol] + 1,2-dioctadec-11-enoyl-sn-glycerol 3-phosphate [cytosol] => ADP [cytosol] + H+ [cytosol] + 1,2-dioctadec-11-enoyl-sn-glycerol 3-phosphate [periplasm] + Phosphate [cytosol] | several | - | NODE_18_length_117558_cov_53_067939_10 or NODE_4_length_441011_cov_45_197892_284 | -
Phenylacetic acid transport via sodium symport MSF | Sodium [periplasm] + Phenylacetic acid [periplasm] <=> Sodium [cytosol] + Phenylacetic acid [cytosol] | several | - | NODE_13_length_147636_cov_53_108725_30 | -
Phosphatidylethanolamine transport via ABC system (n-C12:0, periplasm) | ATP [cytosol] + H2O [cytosol] + Phosphatidylethanolamine (didodecanoyl, n-C12:0) [cytosol] => ADP [cytosol] + H+ [cytosol] + Phosphatidylethanolamine (didodecanoyl, n-C12:0) [periplasm] + Phosphate [cytosol] | several | - | NODE_18_length_117558_cov_53_067939_10 or NODE_4_length_441011_cov_45_197892_284 | -
Phosphatidylethanolamine transport via ABC system (n-C14:1, periplasm) | ATP [cytosol] + H2O [cytosol] + Phosphatidylethanolamine (ditetradec-7-enoyl, n-C14:1) [cytosol] => ADP [cytosol] + H+ [cytosol] + Phosphatidylethanolamine (ditetradec-7-enoyl, n-C14:1) [periplasm] + Phosphate [cytosol] | several | - | NODE_18_length_117558_cov_53_067939_10 or NODE_4_length_441011_cov_45_197892_284 | -
Phosphatidylethanolamine transport via ABC system (n-C16:0, periplasm) | ATP [cytosol] + H2O [cytosol] + Phosphatidylethanolamine (dihexadecanoyl, n-C16:0) [cytosol] => ADP [cytosol] + H+ [cytosol] + Phosphatidylethanolamine (dihexadecanoyl, n-C16:0) [periplasm] + Phosphate [cytosol] | several | - | NODE_18_length_117558_cov_53_067939_10 or NODE_4_length_441011_cov_45_197892_284 | -
Phosphatidylethanolamine transport via ABC system (n-C16:1, periplasm) | ATP [cytosol] + H2O [cytosol] + Phosphatidylethanolamine (dihexadec-9enoyl, n-C16:1) [cytosol] => ADP [cytosol] + H+ [cytosol] + Phosphatidylethanolamine (dihexadec-9enoyl, n-C16:1) [periplasm] + Phosphate [cytosol] | several | - | NODE_18_length_117558_cov_53_067939_10 or NODE_4_length_441011_cov_45_197892_284 | -
Phosphatidylethanolamine transport via ABC system (n-C18:0, periplasm) | ATP [cytosol] + H2O [cytosol] + Phosphatidylethanolamine (dioctadecanoyl, n-C18:0) [cytosol] => ADP [cytosol] + H+ [cytosol] + Phosphatidylethanolamine (dioctadecanoyl, n-C18:0) [periplasm] + Phosphate [cytosol] | several | - | NODE_18_length_117558_cov_53_067939_10 or NODE_4_length_441011_cov_45_197892_284 | -
Phosphatidylethanolamine transport via ABC system (n-C18:1, periplasm) | ATP [cytosol] + H2O [cytosol] + Phosphatidylethanolamine (dioctadec-11-enoyl, n-C18:1) [cytosol] => ADP [cytosol] + H+ [cytosol] + Phosphatidylethanolamine (dioctadec-11-enoyl, n-C18:1) [periplasm] + Phosphate [cytosol] | several | - | NODE_18_length_117558_cov_53_067939_10 or NODE_4_length_441011_cov_45_197892_284 | -
Phosphatidylglycerol transport via ABC system (n-C12:0, periplasm) | ATP [cytosol] + H2O [cytosol] + Phosphatidylglycerol (didodecanoyl, n-C12:0) [cytosol] => ADP [cytosol] + H+ [cytosol] + Phosphatidylglycerol (didodecanoyl, n-C12:0) [periplasm] + Phosphate [cytosol] | several | - | NODE_18_length_117558_cov_53_067939_10 or NODE_4_length_441011_cov_45_197892_284 | -
Phosphatidylglycerol transport via ABC system (n-C14:0, periplasm) | ATP [cytosol] + H2O [cytosol] + Phosphatidylglycerol (ditetradecanoyl, n-C14:0) [cytosol] => ADP [cytosol] + H+ [cytosol] + Phosphatidylglycerol (ditetradecanoyl, n-C14:0) [periplasm] + Phosphate [cytosol] | several | - | NODE_18_length_117558_cov_53_067939_10 or NODE_4_length_441011_cov_45_197892_284 | -
Phosphatidylglycerol transport via ABC system (n-C14:1, periplasm) | ATP [cytosol] + H2O [cytosol] + Phosphatidylglycerol (ditetradec-7-enoyl, n-C14:1) [cytosol] => ADP [cytosol] + H+ [cytosol] + Phosphatidylglycerol (ditetradec-7-enoyl, n-C14:1) [periplasm] + Phosphate [cytosol] | several | - | NODE_18_length_117558_cov_53_067939_10 or NODE_4_length_441011_cov_45_197892_284 | -
Phosphatidylglycerol transport via ABC system (n-C16:0, periplasm) | ATP [cytosol] + H2O [cytosol] + Phosphatidylglycerol (dihexadecanoyl, n-C16:0) [cytosol] => ADP [cytosol] + H+ [cytosol] + Phosphatidylglycerol (dihexadecanoyl, n-C16:0) [periplasm] + Phosphate [cytosol] | several | - | NODE_18_length_117558_cov_53_067939_10 or NODE_4_length_441011_cov_45_197892_284 | -
Phosphatidylglycerol transport via ABC system (n-C16:1, periplasm) | ATP [cytosol] + H2O [cytosol] + Phosphatidylglycerol (dihexadec-9-enoyl, n-C16:1) [cytosol] => ADP [cytosol] + H+ [cytosol] + Phosphatidylglycerol (dihexadec-9-enoyl, n-C16:1) [periplasm] + Phosphate [cytosol] | several | - | NODE_18_length_117558_cov_53_067939_10 or NODE_4_length_441011_cov_45_197892_284 | -
Phosphatidylglycerol transport via ABC system (n-C18:0, periplasm) | ATP [cytosol] + H2O [cytosol] + Phosphatidylglycerol (dioctadecanoyl, n-C18:0) [cytosol] => ADP [cytosol] + H+ [cytosol] + Phosphatidylglycerol (dioctadecanoyl, n-C18:0) [periplasm] + Phosphate [cytosol] | several | - | NODE_18_length_117558_cov_53_067939_10 or NODE_4_length_441011_cov_45_197892_284 | -
Phosphatidylglycerol transport via ABC system (n-C18:1, periplasm) | ATP [cytosol] + H2O [cytosol] + Phosphatidylglycerol (dioctadec-11-enoyl, n-C18:1) [cytosol] => ADP [cytosol] + H+ [cytosol] + Phosphatidylglycerol (dioctadec-11-enoyl, n-C18:1) [periplasm] + Phosphate [cytosol] | several | - | NODE_18_length_117558_cov_53_067939_10 or NODE_4_length_441011_cov_45_197892_284 | -
Phosphatidylglycerophosphate transport via ABC system (n-C12:0, periplasm) | ATP [cytosol] + H2O [cytosol] + Phosphatidylglycerophosphate (didodecanoyl, n-C12:0) [cytosol] => ADP [cytosol] + H+ [cytosol] + Phosphatidylglycerophosphate (didodecanoyl, n-C12:0) [periplasm] + Phosphate [cytosol] | several | - | NODE_18_length_117558_cov_53_067939_10 or NODE_4_length_441011_cov_45_197892_284 | -
Phosphatidylglycerophosphate transport via ABC system (n-C14:0, periplasm) | ATP [cytosol] + H2O [cytosol] + Phosphatidylglycerophosphate (ditetradecanoyl, n-C14:0) [cytosol] => ADP [cytosol] + H+ [cytosol] + Phosphatidylglycerophosphate (ditetradecanoyl, n-C14:0) [periplasm] + Phosphate [cytosol] | several | - | NODE_18_length_117558_cov_53_067939_10 or NODE_4_length_441011_cov_45_197892_284 | -
Phosphatidylglycerophosphate transport via ABC system (n-C14:1, periplasm) | ATP [cytosol] + H2O [cytosol] + Phosphatidylglycerophosphate (ditetradec-7-enoyl, n-C14:1) [cytosol] => ADP [cytosol] + H+ [cytosol] + Phosphatidylglycerophosphate (ditetradec-7-enoyl, n-C14:1) [periplasm] + Phosphate [cytosol] | several | - | NODE_18_length_117558_cov_53_067939_10 or NODE_4_length_441011_cov_45_197892_284 | -
Phosphatidylglycerophosphate transport via ABC system (n-C16:0, periplasm) | ATP [cytosol] + H2O [cytosol] + Phosphatidylglycerophosphate (dihexadecanoyl, n-C16:0) [cytosol] => ADP [cytosol] + H+ [cytosol] + Phosphatidylglycerophosphate (dihexadecanoyl, n-C16:0) [periplasm] + Phosphate [cytosol] | several | - | NODE_18_length_117558_cov_53_067939_10 or NODE_4_length_441011_cov_45_197892_284 | -
Phosphatidylglycerophosphate transport via ABC system (n-C16:1, periplasm) | ATP [cytosol] + H2O [cytosol] + Phosphatidylglycerophosphate (dihexadec-9-enoyl, n-C16:1) [cytosol] => ADP [cytosol] + H+ [cytosol] + Phosphatidylglycerophosphate (dihexadec-9-enoyl, n-C16:1) [periplasm] + Phosphate [cytosol] | several | - | NODE_18_length_117558_cov_53_067939_10 or NODE_4_length_441011_cov_45_197892_284 | -
Phosphatidylglycerophosphate transport via ABC system (n-C18:0, periplasm) | ATP [cytosol] + H2O [cytosol] + Phosphatidylglycerophosphate (dioctadecanoyl, n-C18:0) [cytosol] => ADP [cytosol] + H+ [cytosol] + Phosphatidylglycerophosphate (dioctadecanoyl, n-C18:0) [periplasm] + Phosphate [cytosol] | several | - | NODE_18_length_117558_cov_53_067939_10 or NODE_4_length_441011_cov_45_197892_284 | -
Phosphatidylglycerophosphate transport via ABC system (n-C18:1, periplasm) | ATP [cytosol] + H2O [cytosol] + Phosphatidylglycerophosphate (dioctadec-11-enoyl, n-C18:1) [cytosol] => ADP [cytosol] + H+ [cytosol] + Phosphatidylglycerophosphate (dioctadec-11-enoyl, n-C18:1) [periplasm] + Phosphate [cytosol] | several | - | NODE_18_length_117558_cov_53_067939_10 or NODE_4_length_441011_cov_45_197892_284 | -
H+/Propionate symporter (periplasm) | H+ [periplasm] + Propionate (n-C3:0) [periplasm] => H+ [cytosol] + Propionate (n-C3:0) [cytosol] | several | - | NODE_13_length_147636_cov_53_108725_30 | -
Na+/Propionate symporter (periplasm) | Sodium [periplasm] + Propionate (n-C3:0) [periplasm] => Sodium [cytosol] + Propionate (n-C3:0) [cytosol] | several | - | NODE_13_length_147636_cov_53_108725_30 | -
Propanol transport in via proton symport (periplasm) | H+ [periplasm] + 1-Propanol [periplasm] => H+ [cytosol] + 1-Propanol [cytosol] | several | - | - | -